L-kynurenine degradation in Ophiophagus hannah

Class: Amino-acid degradation. Proteins placed by automatic annotation (unreviewed entries).

Sub-pathway: kynurenate from L-kynurenine
Step 1 of 2: kynurenine--oxoglutarate transaminase (EC 2.6.1.7); cysteine-S-conjugate beta-lyase (EC 4.4.1.13); kynurenine--glyoxylate transaminase (EC 2.6.1.63). Genes: Gtf2b (L345_00110, V8PJC2)
  L-kynurenine + 2-oxoglutarate = kynurenate + L-glutamate + H2O [RHEA:65560]
  an S-substituted L-cysteine + H2O = a thiol + pyruvate + NH4(+) [RHEA:18121]
  L-kynurenine + glyoxylate = kynurenate + glycine + H2O [RHEA:65896]
  3-hydroxy-L-kynurenine + glyoxylate = xanthurenate + glycine + H2O [RHEA:65900]
